S-adenosylmethioninamine biosynthesis in Desulfobacter latus

Class: Amine and polyamine biosynthesis. Proteins placed by automatic annotation (unreviewed entries).

Sub-pathway: S-adenosylmethioninamine from S-adenosyl-L-methionine
Step 1 of 1: adenosylmethionine decarboxylase (EC 4.1.1.50). Genes: speD (HXW94_03900, A0A850SVN8)
  S-adenosyl-L-methionine + H(+) = S-adenosyl 3-(methylsulfanyl)propylamine + CO2 [RHEA:15981]
